A KEGG organism pathway
Organism: Providencia lanzhouensis (Prokaryotes > Bacteria > Enterobacteria > Providencia)
Derived from the reference map by orthology, which does not show that the pathway is active here.

Reaction sequence 1:
(1) L-Aspartate => Iminoaspartate. L-Aspartate + Oxygen <=> Iminoaspartate + Hydrogen peroxide (R00481, EC 1.4.3.16). Catalysed by L-aspartate oxidase: nadB (ACIH2S_13230).
(2) Iminoaspartate => Quinolinate. Quinolinate + 2 H2O + Orthophosphate <=> Iminoaspartate + Glycerone phosphate (R04292, EC 2.5.1.72). Catalysed by quinolinate synthase: nadA (ACIH2S_05430).
(3) Quinolinate => Nicotinate D-ribonucleotide. Nicotinate D-ribonucleotide + Diphosphate + CO2 <=> Quinolinate + 5-Phospho-alpha-D-ribose 1-diphosphate (R03348, EC 2.4.2.19). Catalysed by nicotinate-nucleotide pyrophosphorylase (carboxylating): nadC (ACIH2S_13985).
(4) Nicotinate D-ribonucleotide <=> Deamino-NAD+. ATP + Nicotinate D-ribonucleotide <=> Diphosphate + Deamino-NAD+ (R03005, EC 2.7.7.1, 2.7.7.18). Catalysed by nicotinate-nucleotide adenylyltransferase: nadD (ACIH2S_05035); HTH-type transcriptional regulator, transcriptional repressor of NAD biosynthesis genes: nadR (ACIH2S_03490).
(5) Deamino-NAD+ => NAD+. ATP + Deamino-NAD+ + L-Glutamine + H2O <=> AMP + Diphosphate + NAD+ + L-Glutamate (R00257, EC 6.3.5.1). Catalysed by NAD+ synthase (glutamine-hydrolysing): ACIH2S_12805.

Further reactions:
  Maleic acid <=> Fumarate (R01087, EC 5.2.1.1). Catalysed by maleate isomerase: ACIH2S_02330.
  Succinate semialdehyde => Succinate. Succinate semialdehyde + NAD+ + H2O <=> Succinate + NADH + H+ (R00713, EC 1.2.1.16). Catalysed by succinate-semialdehyde dehydrogenase / glutarate-semialdehyde dehydrogenase: ACIH2S_02905, ACIH2S_04230.
  Succinate semialdehyde => Succinate. Succinate semialdehyde + NADP+ + H2O <=> Succinate + NADPH + H+ (R00714, EC 1.2.1.16, 1.2.1.79). Catalysed by succinate-semialdehyde dehydrogenase / glutarate-semialdehyde dehydrogenase: ACIH2S_02905, ACIH2S_04230.
  Nicotinate D-ribonucleotide <=> Nicotinate. Nicotinate D-ribonucleotide + Diphosphate + ADP + Orthophosphate <=> Nicotinate + 5-Phospho-alpha-D-ribose 1-diphosphate + ATP + H2O + H+ (R01724, EC 6.3.4.21). Catalysed by nicotinate phosphoribosyltransferase: pncB (ACIH2S_06555).
  Nicotinate D-ribonucleotide => Nicotinate D-ribonucleoside. Nicotinate D-ribonucleotide + H2O <=> Nicotinate D-ribonucleoside + Orthophosphate (R03346, EC 3.1.3.5). Catalysed by 5'-nucleotidase: ACIH2S_11345; 5'/3'-nucleotidase: surE (ACIH2S_15145); 5'-nucleotidase / UDP-sugar diphosphatase: ushA (ACIH2S_14630).
  Nicotinate D-ribonucleoside <=> Nicotinate. Nicotinate D-ribonucleoside + Orthophosphate <=> Nicotinate + alpha-D-Ribose 1-phosphate + H+ (R02295, EC 2.4.2.1). Catalysed by purine-nucleoside phosphorylase: ACIH2S_19245; purine-nucleoside phosphorylase: deoD (ACIH2S_03425).
  Deamino-NAD+ => Nicotinate D-ribonucleotide. Deamino-NAD+ + H2O <=> AMP + Nicotinate D-ribonucleotide (R03004, EC 3.6.1.22, 3.6.1.9). Catalysed by NAD+ diphosphatase: nudC (ACIH2S_01910); nucleoside triphosphate diphosphatase: mazG (ACIH2S_14785).
  Nicotinamide => Nicotinate. Nicotinamide + H2O <=> Nicotinate + Ammonia (R01268, EC 3.5.1.19). Catalysed by nicotinamidase/pyrazinamidase: pncA (ACIH2S_10085).
  NAD+ => Nicotinamide D-ribonucleotide. NAD+ + H2O <=> AMP + Nicotinamide D-ribonucleotide (R00103, EC 3.6.1.22, 3.6.1.9). Catalysed by NAD+ diphosphatase: nudC; nucleoside triphosphate diphosphatase: mazG.
  Nicotinamide D-ribonucleotide <=> NAD+. ATP + Nicotinamide D-ribonucleotide <=> Diphosphate + NAD+ (R00137, EC 2.7.7.1, 2.7.7.18). Catalysed by nicotinate-nucleotide adenylyltransferase: nadD; HTH-type transcriptional regulator, transcriptional repressor of NAD biosynthesis genes: nadR.
  NAD+ => NADP+. ATP + NAD+ <=> ADP + NADP+ (R00104, EC 2.7.1.23). Catalysed by NAD+ kinase: nadK (ACIH2S_13280).
  NAD+ <=> NADP+. NADPH + NAD+ <=> NADP+ + NADH (R00112, EC 1.6.1.1). Catalysed by NAD(P) transhydrogenase: sthA (ACIH2S_18795).
  NAD+ => Nicotinamide. NAD+ + Histone N6-acetyl-L-lysine + H2O <=> Nicotinamide + Histone-L-lysine + O-Acetyl-ADP-ribose + H+ (R10633, EC 2.3.1.286). Catalysed by NAD-dependent protein deacetylase/lipoamidase: cobB (ACIH2S_11280).
  NAD+ => Nicotinamide. NAD+ + Protein N6-acetyl-L-lysine + H2O <=> Nicotinamide + Protein lysine + O-Acetyl-ADP-ribose + H+ (R10634, EC 2.3.1.286). Catalysed by NAD-dependent protein deacetylase/lipoamidase: cobB.
  NAD+ <=> NADP+. NADPH + NAD+ + H+ <=> NADP+ + NADH + H+ (R13176, EC 7.1.1.1). Catalysed by proton-translocating NAD(P)+ transhydrogenase subunit alpha: pntA (ACIH2S_09170); proton-translocating NAD(P)+ transhydrogenase subunit beta: pntB (ACIH2S_09175).
  Nicotinamide D-ribonucleotide => Nicotinate D-ribonucleotide. Nicotinamide D-ribonucleotide + H2O <=> Nicotinate D-ribonucleotide + Ammonia (R02322, EC 3.5.1.42). Catalysed by nicotinamide-nucleotide amidase: pncC (ACIH2S_04755).
  Nicotinamide D-ribonucleotide => Nicotinamide-beta-riboside. Nicotinamide D-ribonucleotide + H2O <=> Nicotinamide-beta-riboside + Orthophosphate (R02323, EC 3.1.3.5). Catalysed by 5'-nucleotidase: ACIH2S_11345; 5'/3'-nucleotidase: surE; 5'-nucleotidase / UDP-sugar diphosphatase: ushA.
  Nicotinamide-beta-riboside <=> Nicotinamide. Nicotinamide-beta-riboside + Orthophosphate <=> Nicotinamide + alpha-D-Ribose 1-phosphate (R02294, EC 2.4.2.1). Catalysed by purine-nucleoside phosphorylase: ACIH2S_19245; purine-nucleoside phosphorylase: deoD.
  Nicotinamide-beta-riboside => Nicotinamide D-ribonucleotide. ATP + Nicotinamide-beta-riboside <=> ADP + Nicotinamide D-ribonucleotide (R02324, EC 2.7.1.22). Catalysed by HTH-type transcriptional regulator, transcriptional repressor of NAD biosynthesis genes: nadR.

This pathway is Nicotinate and nicotinamide metabolism - Providencia lanzhouensis.
KEGG pathway plaz00760
Class: Metabolism > Metabolism of cofactors and vitamins

Modules complete in this genome:
  NAD biosynthesis, aspartate => quinolinate => NAD (M00115)
